# Protein homeostasis > ubiquitin-proteasome system > 26S proteasome > 19S regulatory particle > non-ATPase components > regulatory component RPN5

Organism: Elaeis guineensis
Source: MapMan bin assignment (PLAZA 5.0)

Genes assigned to this bin (2):
- p5.00_sc00018_p0156
- p5.00_sc00028_p0089

Identifier: 19.2.5.2.2.4
Parent bin: Protein homeostasis > ubiquitin-proteasome system > 26S proteasome > 19S regulatory particle > non-ATPase components
